Disease: Tarlov Cysts
Species: Mus musculus
Database: Rat Genome Database disease ontology annotations
Description: Perineurial cysts commonly found in the SACRAL REGION. They arise from the PERINEURIUM membrane within the SPINAL NERVE ROOTS. The distinctive feature of the cysts is the presence of spinal nerve root fibers within the cyst wall, or the cyst cavity itself.
Identifier: DOID:9000482
Synonyms: Perineural Cyst; Perineural Cysts; Perineurial Cyst; Perineurial Cysts; Sacral Perineural Cyst; Sacral Perineural Cysts
Parent terms: is a peripheral nervous system disease; is a Cysts
Evidence codes: ISO sequence orthology

Genes annotated directly (1):
- Utp20 (UTP20 small subunit processome component): ISO from ClinVar PMID:25741868
